Clusters of the STRING functional association network
Organism: Priestia endophytica

Import across plasma membrane, and ROK family: nagB, BEH_02360, BEH_02365, BEH_03025, BEH_03220, BEH_04245, BEH_05030, BEH_05035, BEH_06175, BEH_06310, BEH_06490, BEH_08370, BEH_08375, BEH_08380, BEH_10430, BEH_10860, BEH_10865, BEH_10870, BEH_10875, BEH_11360, BEH_12485, BEH_12495, BEH_13650, BEH_14340, BEH_16230, BEH_16235, BEH_16450, BEH_16685, BEH_16710, BEH_16715, BEH_16720, BEH_16725, BEH_16730, BEH_16735, BEH_19790
Phosphotransferase system (PTS), and ROK family: nagB, BEH_02360, BEH_02365, BEH_03025, BEH_03220, BEH_04245, BEH_05030, BEH_05035, BEH_06175, BEH_06310, BEH_06490, BEH_08370, BEH_08375, BEH_08380, BEH_10430, BEH_10860, BEH_10865, BEH_10870, BEH_10875, BEH_11360, BEH_12485, BEH_12495, BEH_13650, BEH_14340, BEH_16230, BEH_16235, BEH_16450, BEH_16685, BEH_19790
Phosphotransferase system, and PTS EIIA type-2 domain: BEH_05030, BEH_05035, BEH_06175, BEH_06310, BEH_08370, BEH_08375, BEH_10860, BEH_10865, BEH_10870, BEH_10875, BEH_11360, BEH_12485, BEH_12495, BEH_13650, BEH_14340, BEH_16230, BEH_16235, BEH_16450
Phosphotransferase system: BEH_05030, BEH_05035, BEH_06175, BEH_06310, BEH_16230, BEH_16450
PTS EIIA type-2 domain: BEH_08370, BEH_08375, BEH_10860, BEH_10865, BEH_16235
Mixed, incl. ROK family, and N-acetylglucosamine metabolic process: nagB, BEH_02360, BEH_02365, BEH_03025, BEH_03220, BEH_04245, BEH_06490, BEH_08380, BEH_10430, BEH_19790
ROK family, and Phosphotransferase system, sucrose-specific IIBC component: BEH_04245, BEH_06490, BEH_08380, BEH_10430, BEH_19790
Mixed, incl. L-glutamine aminotransferase activity, and PTS system fructose IIA component: BEH_16710, BEH_16715, BEH_16720, BEH_16725, BEH_16730, BEH_16735
PTS system IIB component-like superfamily, and Lactate dehydrogenase/glycoside hydrolase, family 4, C-terminal: BEH_16645, celC, BEH_19135, BEH_19140, BEH_19145
Mixed, incl. Phosphotransferase system, sucrose-specific IIBC component, and Sucrose metabolic process: BEH_14115, BEH_14120, BEH_14125, BEH_14130, BEH_14135
Ascorbate and aldarate metabolism: BEH_13570, BEH_14980, BEH_14985, BEH_14990, BEH_14995
Glycolytic process, and NADPH regeneration: glmU, prs, glmM, glmS, BEH_01750, BEH_02335, rpiA, pfkA, BEH_06925, fbp, BEH_09590, BEH_13545, BEH_13550, zwf, BEH_15270, BEH_15275, BEH_15300, BEH_15305, BEH_17155, BEH_18415, BEH_21105, BEH_21175, pgi, eno, gpmI, tpiA, pgk, BEH_22715, BEH_23445, BEH_23455, glpX, tal, BEH_23535, zwf-2, BEH_23730
Glycolytic process, and NADPH regeneration: BEH_02335, rpiA, pfkA, BEH_06925, fbp, BEH_09590, BEH_13545, BEH_13550, zwf, BEH_15275, BEH_15300, BEH_15305, BEH_17155, BEH_18415, BEH_21105, BEH_21175, pgi, eno, gpmI, tpiA, pgk, BEH_22715, glpX, tal, BEH_23535, zwf-2, BEH_23730
Glycolytic process, and Sugar-phosphatase activity: BEH_02335, rpiA, pfkA, BEH_06925, fbp, BEH_09590, BEH_15275, BEH_15300, BEH_15305, BEH_18415, BEH_21105, BEH_21175, pgi, eno, gpmI, tpiA, pgk, BEH_22715, glpX, tal, BEH_23535
Glycolytic process, and Sugar-phosphatase activity: BEH_02335, pfkA, BEH_06925, fbp, BEH_09590, BEH_15275, BEH_21105, BEH_21175, pgi, eno, gpmI, tpiA, pgk, BEH_22715, glpX, BEH_23535
Glycolytic process: BEH_02335, BEH_06925, BEH_09590, BEH_15275, BEH_21105, BEH_21175, eno, gpmI, tpiA, pgk, BEH_22715
Glycolysis: eno, gpmI, tpiA, pgk, BEH_22715
3-hydroxyacyl-CoA dehydrogenase, C-terminal domain, and Enoyl-CoA hydratase, C-terminal: BEH_11195, BEH_11200, BEH_11205, BEH_11420, BEH_13040, BEH_13065
Sugar-phosphatase activity, and Phosphofructokinase: pfkA, fbp, pgi, glpX, BEH_23535
NADPH regeneration, and Transketolase, N-terminal: rpiA, BEH_15300, BEH_15305, BEH_18415, tal
NADPH regeneration: BEH_13545, BEH_13550, zwf, BEH_17155, zwf-2, BEH_23730
Periplasmic binding protein-like domain, and Amine-lyase activity: pdxS, pdxT, BEH_01700, rbsK, rbsD, rbsA, rbsC, BEH_01725, BEH_10385, BEH_11405, BEH_14320, BEH_14435, BEH_15405, BEH_15805, BEH_21375, BEH_22475
Amine-lyase activity, and LacI-type HTH domain: pdxS, pdxT, BEH_14320, BEH_21375, BEH_22475
D-ribose catabolic process, and Periplasmic binding protein domain: rbsK, rbsD, rbsA, rbsC, BEH_01725
Mixed, incl. Galactose metabolic process, and Aldose 1-epimerase: BEH_02190, BEH_04845, BEH_14245, BEH_14430, BEH_15435, galT, galK, BEH_17335, BEH_17340, BEH_17345
Galactose metabolic process: BEH_02190, BEH_04845, BEH_15435, galT, galK
Cellular response to aldehyde, and Naphthalene degradation: BEH_02440, BEH_02445, BEH_02450, BEH_02455, BEH_13145
Mostly uncharacterized, incl. Polyol transmembrane transport, and Glycerol uptake operon antiterminator: BEH_11100, BEH_11110, gatC, BEH_11120, BEH_11125, BEH_11130, BEH_11135, BEH_14090, BEH_14525, BEH_14530, BEH_14535
Mixed, incl. Polyol transmembrane transport, and Phosphoglycerate dehydrogenase activity: gatC, BEH_11120, BEH_11125, BEH_11130, BEH_11135
Mixed, incl. Carbohydrate kinase, FGGY, C-terminal, and Rhamnose metabolism: BEH_02415, BEH_05840, BEH_05845, BEH_06000, rhaB, rhaA, BEH_08980, BEH_08985, rhaD, xylA, xylB, BEH_15440, araA, araD, BEH_15455, BEH_15460, BEH_16635, BEH_23810, BEH_23815, BEH_23820, BEH_23825
Mixed, incl. Rhamnose metabolism, and Pentose metabolic process: BEH_02415, BEH_05840, BEH_05845, BEH_06000, rhaB, rhaA, BEH_08980, BEH_08985, rhaD, xylA, xylB, BEH_15440, araA, araD, BEH_15455, BEH_15460
L-arabinose metabolic process, and Glycosyl hydrolases family 43: BEH_06000, araA, araD, BEH_15455, BEH_15460
Rhamnose metabolism: rhaB, rhaA, BEH_08980, BEH_08985, rhaD
Mixed, incl. 6-phosphogluconate dehydrogenase, YqeC-type, and Carbohydrate kinase, FGGY, conserved site: BEH_16635, BEH_23810, BEH_23815, BEH_23820, BEH_23825
Mixed, incl. MFS_1 like family, and Glycoside hydrolase, family 32: BEH_02245, BEH_10380, BEH_10390, BEH_10395, BEH_10400, BEH_13565
Formaldehyde assimilation, and Nuclease inhibitor activity: BEH_06015, BEH_06020, BEH_06025, BEH_12935, BEH_12940, BEH_12945, BEH_12950, BEH_12955, BEH_12980, BEH_16690
Formaldehyde assimilation: BEH_06015, BEH_06020, BEH_12935, BEH_12940, BEH_12980
Phenylalanine metabolism, and Dimeric alpha-beta barrel: BEH_11150, paaA, BEH_11160, BEH_11165, BEH_11170, BEH_11175, BEH_11180, BEH_11185, BEH_11190, BEH_11210, BEH_11225
Mixed, incl. Pentose and glucuronate interconversions, and Lactose permease-like: BEH_01150, BEH_04045, BEH_04050, BEH_04055, BEH_04060, BEH_04065, BEH_04070, uxaC, BEH_05680, BEH_05685, BEH_05690, BEH_05695, BEH_05700, BEH_05710, BEH_05715, kduI, BEH_05725, BEH_08910, BEH_08915, BEH_08920, BEH_08925, kduI-2, BEH_08935, BEH_08940, BEH_14610, uxaC-2, BEH_14620, uxuA, BEH_14630
Mixed, incl. Uronic acid metabolic process, and Pectin metabolic process: BEH_01150, uxaC, BEH_05680, BEH_05685, BEH_05690, BEH_05695, BEH_05700, BEH_05710, BEH_05715, kduI, BEH_05725, BEH_08910, BEH_08915, BEH_08920, BEH_08925, kduI-2, BEH_08935, BEH_08940, BEH_14610, uxaC-2, BEH_14620, uxuA, BEH_14630
